# DNA damage response > nonhomologous end-joining (NHEJ) repair > Ku70-Ku80 helicase complex

Organism: Zostera marina
Source: MapMan bin assignment (PLAZA 5.0)

DNA damage response > nonhomologous end-joining (NHEJ) repair > Ku70-Ku80 helicase complex > component KU70 (1):
- Zosma04g00180

DNA damage response > nonhomologous end-joining (NHEJ) repair > Ku70-Ku80 helicase complex > component KU80 (1):
- Zosma06g14210

Identifier: 14.4.1
Parent bin: DNA damage response > nonhomologous end-joining (NHEJ) repair
Child terms with annotated genes: DNA damage response > nonhomologous end-joining (NHEJ) repair > Ku70-Ku80 helicase complex > component KU70 (1); DNA damage response > nonhomologous end-joining (NHEJ) repair > Ku70-Ku80 helicase complex > component KU80 (1)
